Organism: Segatella maculosa OT 289. Proteins placed by automatic annotation (unreviewed entries).

Other members. Genes: HMPREF9944_01264 (H1HM70)

Pathway: L-arabinan degradation (glycan metabolism) in Segatella maculosa OT 289.
